RNA polymerase in Histophilus somni 2336

Genome GCF_000019405.1 (Gammaproteobacteria); 6 of 16 orthologous groups present.

- RpoA, DNA-directed RNA polymerase, alpha subunit/40 kD subunit (COG0202): HSM_RS10200 (WP_011608239.1, 329 aa)
- RpoB, DNA-directed RNA polymerase, beta subunit/140 kD subunit (COG0085): HSM_RS02815 (WP_012341386.1, 1342 aa)
- RpoC, DNA-directed RNA polymerase, beta' subunit/160 kD subunit (COG0086): HSM_RS02820 (WP_012341387.1, 1420 aa)
- RpoD, DNA-directed RNA polymerase, sigma subunit (sigma70/sigma32) (COG0568): HSM_RS02450 (WP_012341318.1, 280 aa), HSM_RS04310 (WP_012341652.1, 621 aa)
- RpoE, DNA-directed RNA polymerase specialized sigma subunit, sigma24 family (COG1595): HSM_RS02070 (WP_011609751.1, 191 aa), HSM_RS07675 (WP_012340632.1, 190 aa)
- RpoZ, DNA-directed RNA polymerase, subunit K/omega (COG1758): HSM_RS02740 (WP_011609609.1, 90 aa)
Not found in this genome: RpoE (COG3343), RpoEps (COG5503), RpoF (COG1460), RpoN (COG1508), FliA (COG1191), RPB5 (COG2012), RPB7 (COG1095), RPB9 (COG1594), RPB11 (COG1761), RPC10 (COG1996)
